Organism: Brassica napus
Source: MapMan bin assignment (PLAZA 5.0)

Genes assigned to this bin (3):
- A06p38770
- A06p38810
- C07p39510

MapMan bin: RNA processing > organelle machinery > RNA modification > C-to-U RNA editing > PPR-type RNA editing factor activities > RNA editing factor (LPA66)
Identifier: 16.11.3.3.4.53
Parent bin: RNA processing > organelle machinery > RNA modification > C-to-U RNA editing > PPR-type RNA editing factor activities
